Urate degradation in Vibrio toranzoniae

Class: Purine metabolism. Proteins placed by automatic annotation (unreviewed entries).

Sub-pathway: (S)-allantoin from urate
Step 3 of 3: 2-oxo-4-hydroxy-4-carboxy-5-ureidoimidazoline decarboxylase (EC 4.1.1.97). Genes: APQ14_14000 (A0A120DFK4)
  5-hydroxy-2-oxo-4-ureido-2,5-dihydro-1H-imidazole-5-carboxylate + H(+) = (S)-allantoin + CO2 [RHEA:26301]
